A KEGG organism pathway
Organism: Phycicoccus sp. HDW14 (Prokaryotes > Bacteria > Actinomycetota > Phycicoccus)
Projected from a reference pathway through KEGG orthologs, so not all of it need apply to this organism.

## Reactions
  myo-Inositol <=> 2,4,6/3,5-Pentahydroxycyclohexanone. myo-Inositol + NAD+ <=> 2,4,6/3,5-Pentahydroxycyclohexanone + NADH + H+ (R01183, EC 1.1.1.18). Catalysed by myo-inositol 2-dehydrogenase / D-chiro-inositol 1-dehydrogenase: G7075_17065, G7075_17095.
  2,4,6/3,5-Pentahydroxycyclohexanone <=> 3D-3,5/4-Trihydroxycyclohexane-1,2-dione. 2,4,6/3,5-Pentahydroxycyclohexanone <=> 3D-3,5/4-Trihydroxycyclohexane-1,2-dione + H2O (R02782, EC 4.2.1.44). Catalysed by inosose dehydratase: G7075_17070.
  3D-3,5/4-Trihydroxycyclohexane-1,2-dione => 5-Deoxy-D-glucuronate. 3D-3,5/4-Trihydroxycyclohexane-1,2-dione + H2O <=> 5-Deoxy-D-glucuronate (R08603, EC 3.7.1.22). Catalysed by 3D-(3,5/4)-trihydroxycyclohexane-1,2-dione acylhydrolase (decyclizing): iolD (G7075_17090).
  5-Deoxy-D-glucuronate <=> 2-Deoxy-5-keto-D-gluconic acid (R08503, EC 5.3.1.30). Catalysed by 5-deoxy-glucuronate isomerase: iolB (G7075_17085).
  2-Deoxy-5-keto-D-gluconic acid => 2-Deoxy-5-keto-D-gluconic acid 6-phosphate. 2-Deoxy-5-keto-D-gluconic acid + ATP <=> 2-Deoxy-5-keto-D-gluconic acid 6-phosphate + ADP (R05661, EC 2.7.1.92). Catalysed by 5-dehydro-2-deoxygluconokinase: iolC (G7075_17075).
  3-Oxopropanoate => Acetyl-CoA. 3-Oxopropanoate + CoA + NAD+ <=> Acetyl-CoA + CO2 + NADH + H+ (R00705, EC 1.2.1.18, 1.2.1.27). Catalysed by malonate-semialdehyde dehydrogenase (acetylating) / methylmalonate-semialdehyde dehydrogenase: G7075_17100.
  3-Oxopropanoate => Acetyl-CoA. 3-Oxopropanoate + CoA + NADP+ <=> Acetyl-CoA + CO2 + NADPH + H+ (R00706, EC 1.2.1.18). Catalysed by malonate-semialdehyde dehydrogenase (acetylating) / methylmalonate-semialdehyde dehydrogenase: G7075_17100.
  Glycerone phosphate => D-Glyceraldehyde 3-phosphate. D-Glyceraldehyde 3-phosphate <=> Glycerone phosphate (R01015, EC 5.3.1.1). Catalysed by triosephosphate isomerase (TIM): G7075_07040.
  1D-myo-Inositol 3-phosphate => 1-Phosphatidyl-1D-myo-inositol 3-phosphate. 1D-myo-Inositol 3-phosphate + CDP-diacylglycerol <=> 1-Phosphatidyl-1D-myo-inositol 3-phosphate + CMP (R13328, EC 2.7.8.-). Catalysed by phosphatidylinositol phosphate synthase: G7075_06030.
  D-Glucose 6-phosphate <=> 1D-myo-Inositol 3-phosphate (R07324, EC 5.5.1.4). Catalysed by myo-inositol-1-phosphate synthase: G7075_16880.
  1D-chiro-Inositol <=> 1-Keto-D-chiro-inositol. 1D-chiro-Inositol + NAD+ <=> 1-Keto-D-chiro-inositol + NADH + H+ (R09951, EC 1.1.1.369). Catalysed by myo-inositol 2-dehydrogenase / D-chiro-inositol 1-dehydrogenase: G7075_17065, G7075_17095.

The pathway described above: Inositol phosphate metabolism - Phycicoccus sp. HDW14
KEGG pathway phw00562
Class: Metabolism > Carbohydrate metabolism
